Methanobrevibacter gottschalkii (mohammadrezazargar/cowmunity1.0): Glyoxylate and dicarboxylate metabolism
Organism: Methanobrevibacter gottschalkii
4 reactions and 7 genes.
The model file names no subsystems; reactions are grouped by the subsystem or pathway that their identifiers have in BiGG, VMH, KEGG or MetaCyc, so a group may be only a fragment of its pathway.

- Tartrate => H2O + Oxaloacetate in the cytosol_0. (R,R)-tartrate hydro-lyase (oxaloacetate-forming) (EC 4.2.1.32), encoded by (fig|190974.3.peg.178 or fig|190974.3.peg.288) or (fig|190974.3.peg.989 or fig|190974.3.peg.1230).
- NAD + Formate => NADH + CO2 in the cytosol_0. Formate:NAD+ oxidoreductase (EC 1.17.1.9, 1.2.1.2), encoded by fig|190974.3.peg.1718.
- H+ + Hydroxypyruvate <=> CO2 + Glycolaldehyde in the cytosol_0. hydroxypyruvate carboxy-lyase (glycolaldehyde-forming) (EC 4.1.1.40), encoded by fig|190974.3.peg.1898.
- ATP + CoA + Oxalate <=> PPi + AMP + Oxalyl-CoA in the cytosol_0. Oxalate:CoA ligase (AMP-forming) (EC 6.2.1.8), encoded by fig|190974.3.peg.1319.

Genes: fig|190974.3.peg.178, fig|190974.3.peg.288, fig|190974.3.peg.989, fig|190974.3.peg.1230, fig|190974.3.peg.1718, fig|190974.3.peg.1898, fig|190974.3.peg.1319